# Trak1
Organism: Rattus norvegicus (translated from human by orthology)
Identifier: A0A8I6AI05

Regulation collected from pathway and interaction resources:
1. A0A0G2JSI8 regulates transcription of Trak1 [HTRIdb; PMID 20610535]
2. E2f4 regulates transcription of Trak1 [HTRIdb; PMID 17531812]
3. Myc (Myc proto-oncogene protein) induces transcription of Trak1 [ReMap, TFactS, DoRothEA confidence D; PMID 11085504]
4. Binding partners, no direction known: A0A0G2K3V4 [BioGRID, HINT, HPRD, IntAct; PMID 12724313, 24995978, 12435728]; Rhot2 [HINT, IntAct, SPIKE; PMID 16630562, 19152501, 24995978, 33961781]; Skil [HPRD, SPIKE; PMID 15231748]